16bestgem Saccharina latissima FEMALE: coenzyme A biosynthesis I (prokaryotic)
Organism: Saccharina latissima
4 reactions and 11 genes.

- (R)-4'-phosphopantothenate + L-cysteine + CTP => (R)-4'-phosphopantothenoyl-L-cysteine + diphosphate + CMP + H+ in the cytosol. phosphopantothenate--cysteine ligase, encoded by S_latissima_F_contig89_16725_1.
- H+ + (R)-4'-phosphopantothenoyl-L-cysteine => 4'-phosphopantetheine + CO2 in the cytosol. phosphopantothenoylcysteine decarboxylase, encoded by (S_latissima_F_contig2036_6140_1 and S_latissima_F_contig1124_1029_1) or (S_latissima_F_contig889_16723_1) or (S_latissima_F_contig813_15993_1) or (S_latissima_F_contig1470_3412_1) or (S_latissima_F_contig1124_1029_1) or (S_latissima_F_contig2087_6307_1) or (S_latissima_F_contig497_12471_1).
- H+ + 4'-phosphopantetheine + ATP => 3'-dephospho-CoA + diphosphate in the cytosol. ATP:pantetheine-4'-phosphate adenylyltransferase, encoded by (S_latissima_F_contig508_12717_1) or (S_latissima_F_contig68_14626_1).
- 3'-dephospho-CoA + ATP => CoA + ADP + H+ in the cytosol. ATP:dephospho-CoA 3'-phosphotransferase, encoded by (S_latissima_F_contig1409_2996_1) or (S_latissima_F_contig508_12717_1).